# Polyketide sugar unit biosynthesis - Caldimonas aquatica
KEGG pathway saqa00523
Organism: Caldimonas aquatica (Prokaryotes > Bacteria > Betaproteobacteria > Caldimonas)
Projected from a reference pathway through KEGG orthologs, so not all of it need apply to this organism.
Class: Metabolism > Metabolism of terpenoids and polyketides

dTDP-L-Rha biosynthesis, Glc-1P => dTDP-L-Rha (module M00793, complete in this genome):
(1) D-Glucose 1-phosphate => dTDP-glucose. dTTP + D-Glucose 1-phosphate <=> Diphosphate + dTDP-glucose (R02328, EC 2.7.7.24). Catalysed by glucose-1-phosphate thymidylyltransferase: rfbA (OMP39_00655).
(2) dTDP-glucose => dTDP-4-oxo-6-deoxy-D-glucose. dTDP-glucose <=> dTDP-4-oxo-6-deoxy-D-glucose + H2O (R06513, EC 4.2.1.46). Catalysed by dTDP-glucose 4,6-dehydratase: rfbB (OMP39_00645).
(3) dTDP-4-oxo-6-deoxy-D-glucose <=> dTDP-4-dehydro-beta-L-rhamnose (R06514, EC 5.1.3.13). Catalysed by dTDP-4-dehydrorhamnose 3,5-epimerase: rfbC (OMP39_00660).
(4) dTDP-4-dehydro-beta-L-rhamnose => dTDP-L-rhamnose. dTDP-L-rhamnose + NADP+ <=> dTDP-4-dehydro-beta-L-rhamnose + NADPH + H+ (R02777, EC 1.1.1.133). Catalysed by dTDP-4-dehydrorhamnose reductase: rfbD (OMP39_00650).

Modules complete in this genome:
* dTDP-L-Rha biosynthesis, Glc-1P => dTDP-L-Rha (M00793)
